Organism: Pandoraea faecigallinarum. Proteins placed by automatic annotation (unreviewed entries).

Sub-pathway: ADP-L-glycero-beta-D-manno-heptose from D-glycero-beta-D-manno-heptose 7-phosphate
Step 4 of 4: ADP-glyceromanno-heptose 6-epimerase (EC 5.1.3.20). Genes: hldD (AB870_17425, A0A0H3WY89)
  ADP-D-glycero-beta-D-manno-heptose = ADP-L-glycero-beta-D-manno-heptose [RHEA:17577]

Pathway: ADP-L-glycero-beta-D-manno-heptose biosynthesis (nucleotide-sugar biosynthesis) in Pandoraea faecigallinarum.
